Vesicle trafficking > ER export trafficking > Coat protein II (COPII) coatomer machinery > coat protein complex > Sec23/24 cargo adaptor subcomplex
Triticum aestivum, MapMan bin assignment (PLAZA 5.0)

Identifier: 22.1.1.1.3
Parent bin: Vesicle trafficking > ER export trafficking > Coat protein II (COPII) coatomer machinery > coat protein complex
Child terms with annotated genes: Vesicle trafficking > ER export trafficking > Coat protein II (COPII) coatomer machinery > coat protein complex > Sec23/24 cargo adaptor subcomplex > component Sec23 (13); Vesicle trafficking > ER export trafficking > Coat protein II (COPII) coatomer machinery > coat protein complex > Sec23/24 cargo adaptor subcomplex > component Sec24 (9)

Vesicle trafficking > ER export trafficking > Coat protein II (COPII) coatomer machinery > coat protein complex > Sec23/24 cargo adaptor subcomplex > component Sec23 (13):
LOC123122785 LOC123137994 LOC123091193 LOC123086030 LOC123104979 LOC123096186 LOC123113271 LOC123092109 LOC123097138 LOC123103989 LOC123086781 LOC123121745 LOC123112228

Vesicle trafficking > ER export trafficking > Coat protein II (COPII) coatomer machinery > coat protein complex > Sec23/24 cargo adaptor subcomplex > component Sec24 (9):
- LOC100682445 (protein transport protein Sec24-like At3g07100)
- LOC123043089 (protein transport protein Sec24-like At3g07100)
- LOC123086545 (protein transport protein Sec24-like CEF)
- LOC123091382 (protein transport protein Sec24-like CEF)
- LOC123096354 (protein transport protein Sec24-like CEF)
- LOC123102750 (protein transport protein Sec24-like CEF)
- LOC123110932 (protein transport protein Sec24-like CEF)
- LOC123119970 (protein transport protein Sec24-like CEF)
- LOC123186949 (protein transport protein Sec24-like At3g07100)
